Cofactor and Prosthetic Group Biosynthesis in Mycobacterium goodii X7B
Subsystem of EMBL GEMs Mycobacterium goodii X7B, a genome-scale metabolic model of Mycobacterium goodii X7B. It holds 125 reactions and 136 genes.
The model file names no subsystems; reactions are grouped by the subsystem or pathway that their identifiers have in BiGG, VMH, KEGG or MetaCyc, so a group may be only a fragment of its pathway.

reaction | equation | compartment | EC | gene rule | PMID
4-amino-4-deoxychorismate synthase | Chorismate + L-Glutamine -> 4-amino-4-deoxychorismate + L-Glutamate | cytosol | 2.6.1.85 | WP_049744084.1 and WP_049745154.1 | -
4-aminobenzoate synthase | 4-amino-4-deoxychorismate -> 4-Aminobenzoate + H+ + Pyruvate | cytosol | 4.1.3.38 | WP_049744852.1 or WP_049747014.1 | -
Dihydropteroate synthase | 4-Aminobenzoate + 6-hydroxymethyl-dihydropterin pyrophosphate -> Dihydropteroate + Diphosphate | cytosol | 2.5.1.15 | WP_049744619.1 or WP_049745434.1 | -
Dihydrofolate synthase | ATP + Dihydropteroate + L-Glutamate -> ADP + 7,8-Dihydrofolate + H+ + Phosphate | cytosol | 6.3.2.17 | WP_049745804.1 | -
Dihydrofolate reductase | 7,8-Dihydrofolate + H+ + NADPH <-> NADP+ + 5,6,7,8-Tetrahydrofolate | cytosol | 1.5.1.3 | WP_049744311.1 or WP_049749050.1 | -
1-deoxy-D-xylulose 5-phosphate synthase | Glyceraldehyde 3-phosphate + H+ + Pyruvate -> CO2 + 1-deoxy-D-xylulose 5-phosphate | cytosol | 2.2.1.7 | WP_049743287.1 or WP_049747160.1 | -
1-deoxy-D-xylulose reductoisomerase | 1-deoxy-D-xylulose 5-phosphate + H+ + NADPH -> 2-C-methyl-D-erythritol 4-phosphate + NADP+ | cytosol | 1.1.1.267 | WP_049747355.1 | -
2-C-methyl-D-erythritol 4-phosphate cytidylyltransferase | 2-C-methyl-D-erythritol 4-phosphate + CTP + H+ -> 4-(cytidine 5'-diphospho)-2-C-methyl-D-erythritol + Diphosphate | cytosol | 2.7.7.60 | WP_049744643.1 | -
4-(cytidine 5'-diphospho)-2-C-methyl-D-erythritol kinase | 4-(cytidine 5'-diphospho)-2-C-methyl-D-erythritol + ATP -> 2-phospho-4-(cytidine 5'-diphospho)-2-C-methyl-D-erythritol + ADP + H+ | cytosol | 2.7.1.148 | WP_049745162.1 | -
2-C-methyl-D-erythritol 2,4-cyclodiphosphate synthase | 2-phospho-4-(cytidine 5'-diphospho)-2-C-methyl-D-erythritol -> 2-C-methyl-D-erythritol 2,4-cyclodiphosphate + CMP | cytosol | 4.6.1.12 | WP_049744644.1 | -
2C-methyl-D-erythritol 2,4 cyclodiphosphate dehydratase | 2-C-methyl-D-erythritol 2,4-cyclodiphosphate + NADH -> 1-hydroxy-2-methyl-2-(E)-butenyl 4-diphosphate + H2O + NAD+ | cytosol | - | WP_049747353.1 or WP_049748085.1 | -
1-hydroxy-2-methyl-2-(E)-butenyl 4-diphosphate reductase (dmpp) | H+ + 1-hydroxy-2-methyl-2-(E)-butenyl 4-diphosphate + NADH -> Dimethylallyl diphosphate + H2O + NAD+ | cytosol | 1.17.1.2 | WP_003895279.1 or WP_049743288.1 or WP_049745333.1 | -
Dimethylallyltranstransferase | Dimethylallyl diphosphate + Isopentenyl diphosphate -> Geranyl diphosphate + Diphosphate | cytosol | 2.5.1.1 | WP_049743289.1 or WP_049746049.1 or WP_049748383.1 | -
Geranyltranstransferase | Geranyl diphosphate + Isopentenyl diphosphate -> Farnesyl diphosphate + Diphosphate | cytosol | 2.5.1.10 | WP_049745301.1 or WP_049746049.1 or WP_049747536.1 or WP_049748383.1 | -
Octaprenyl pyrophosphate synthase | Farnesyl diphosphate + 5 Isopentenyl diphosphate -> All-trans-Octaprenyl diphosphate + 5 Diphosphate | cytosol | 2.5.1.90 | WP_049748383.1 | -
1,4-dihydroxy-2-naphthoate octaprenyltransferase | 1,4-Dihydroxy-2-naphthoate + All-trans-Octaprenyl diphosphate -> 2-Demethylmenaquinone 8 + CO2 + H+ + Diphosphate | cytosol | - | WP_049742966.1 | -
S-adenosylmethione:2-demethylmenaquinone methyltransferase | 2-Demethylmenaquinone 8 + S-Adenosyl-L-methionine -> S-Adenosyl-L-homocysteine + H+ + Menaquinone 8 | cytosol | - | WP_049743681.1 or WP_049744141.1 | -
Isopentenyl-diphosphate D-isomerase | Isopentenyl diphosphate <-> Dimethylallyl diphosphate | cytosol | 5.3.3.2 | WP_049747543.1 | -
1-hydroxy-2-methyl-2-(E)-butenyl 4-diphosphate reductase (ipdp) | H+ + 1-hydroxy-2-methyl-2-(E)-butenyl 4-diphosphate + NADH -> H2O + Isopentenyl diphosphate + NAD+ | cytosol | 1.17.1.2 | WP_003895279.1 or WP_049743288.1 or WP_049745333.1 | -
Pyridoxine 5'-phosphate synthase | 1-deoxy-D-xylulose 5-phosphate + NAD+ + O-Phospho-4-hydroxy-L-threonine -> CO2 + H+ + 2 H2O + NADH + Pyridoxine 5'-phosphate + Phosphate | cytosol | - | WP_049743523.1 | -
Pyridoxine 5'-phosphate oxidase | O2 + Pyridoxine 5'-phosphate -> Hydrogen peroxide + Pyridoxal 5'-phosphate | cytosol | 1.4.3.5 | WP_049744949.1 | -
D-alanine transaminase | D-Alanine + Pyridoxal 5'-phosphate -> Pyridoxamine 5'-phosphate + Pyruvate | cytosol | - | WP_049745307.1 | -
Hypothetical enyme | H2O + Pyridoxamine 5'-phosphate -> Phosphate + Pyridoxamine | cytosol | 3.1.3.74 | WP_049749080.1 | -
Pyridoxamine 5'-phosphate oxidase | H2O + O2 + Pyridoxamine 5'-phosphate -> Hydrogen peroxide + Ammonium + Pyridoxal 5'-phosphate | cytosol | 1.4.3.5 | WP_049744949.1 | -
Alanine transaminase | L-Alanine + Pyridoxal 5'-phosphate -> Pyridoxamine 5'-phosphate + Pyruvate | cytosol | - | WP_049745307.1 | -
Pyridoxal 5-phosphate phosphatase | H2O + Pyridoxal 5'-phosphate -> Phosphate + Pyridoxal | cytosol | 3.1.3.74 | WP_049743653.1 or WP_049749080.1 | -
Pyridoxal kinase | ATP + Pyridoxal -> ADP + H+ + Pyridoxal 5'-phosphate | cytosol | 2.7.1.35 | - | -
Pyridoxine 5-phosphate phosphatase | H2O + Pyridoxine 5'-phosphate -> Phosphate + Pyridoxine | cytosol | 3.1.3.74 | WP_049749080.1 | -
Thiazole phosphate synthesis | ATP + L-Cysteine + 1-deoxy-D-xylulose 5-phosphate + L-Tyrosine -> 4-Methyl-5-(2-phosphoethyl)-thiazole + L-Alanine + AMP + CO2 + H+ + H2O + Diphosphate + 4-Hydroxy-benzyl alcohol | cytosol | - | WP_049743152.1 or WP_083452699.1 | -
Thiamine-phosphate diphosphorylase | 2-Methyl-4-amino-5-hydroxymethylpyrimidine diphosphate + 4-Methyl-5-(2-phosphoethyl)-thiazole + H+ -> Diphosphate + Thiamin monophosphate | cytosol | 2.5.1.3 | WP_049748441.1 | -
Thiamine-phosphate kinase | ATP + Thiamin monophosphate -> ADP + Thiamine diphosphate | cytosol | 2.7.4.16 | WP_049743383.1 or WP_049749083.1 | -
2-oxoglutarate decarboxylase | 2-Oxoglutarate + H+ + Thiamine diphosphate -> CO2 + Succinate semialdehyde-thiamin diphosphate anion | cytosol | 4.1.1.71 | WP_049749208.1 | -
2-succinyl-6-hydroxy-2,4-cyclohexadiene 1-carboxylate synthase | Isochorismate + Succinate semialdehyde-thiamin diphosphate anion -> 2-Succinyl-6-hydroxy-2,4-cyclohexadiene-1-carboxylate + Pyruvate + Thiamine diphosphate | cytosol | - | WP_049749208.1 | -
O-succinylbenzoate-CoA synthase | 2-Succinyl-6-hydroxy-2,4-cyclohexadiene-1-carboxylate -> H2O + O-Succinylbenzoate | cytosol | 4.2.1.113 | WP_049744167.1 or WP_083453226.1 | -
O-succinylbenzoate-CoA ligase | ATP + CoA + O-Succinylbenzoate -> AMP + Diphosphate + O-Succinylbenzoyl-CoA | cytosol | 6.2.1.26 | WP_049744172.1 or WP_083452684.1 | -
Naphthoate synthase | O-Succinylbenzoyl-CoA -> CoA + 1,4-Dihydroxy-2-naphthoate | cytosol | 4.1.3.36 | WP_049742935.1 or WP_049744553.1 | -
Gamma-glutamylcysteine synthetase | ATP + L-Cysteine + L-Glutamate -> ADP + Gamma-L-Glutamyl-L-cysteine + H+ + Phosphate | cytosol | 6.3.2.2 | WP_049743499.1 | -
Glutathione synthetase | ATP + Gamma-L-Glutamyl-L-cysteine + Glycine -> ADP + Reduced glutathione + H+ + Phosphate | cytosol | 6.3.2.3 | - | -
Formaldehyde glutathione ligase (spontaneous) | Formaldehyde + Reduced glutathione <-> Hydroxymethylglutathione | cytosol | 4.4.1.22 | none (spontaneous) | -
Formaldehyde dehydrogenase | Hydroxymethylglutathione + NAD+ <-> S-Formylglutathione + H+ + NADH | cytosol | 1.1.1, 1.1.1.284 | WP_049743961.1 or WP_083453224.1 | -
S-Formylglutathione hydralase | S-Formylglutathione + H2O -> Formate + Reduced glutathione + H+ | cytosol | 3.1.2.12 | WP_083452751.1 | -
Glutathione oxidoreductase | Oxidized glutathione + H+ + NADPH <-> 2 Reduced glutathione + NADP+ | cytosol | 1.8.1.7 | WP_049746097.1 or WP_049747306.1 | -
Glutamyl-tRNA synthetase | ATP + L-Glutamate + TRNA (Glu) -> AMP + L-Glutamyl-tRNA(Glu) + Diphosphate | cytosol | 6.1.1.24 | WP_049743570.1 | -
Glutamyl-tRNA reductase | L-Glutamyl-tRNA(Glu) + H+ + NADPH -> L-Glutamate 1-semialdehyde + NADP+ + TRNA (Glu) | cytosol | 1.2.1.70 | WP_049742992.1 | -
Glutamate-1-semialdehyde aminotransferase | L-Glutamate 1-semialdehyde <-> 5-Amino-4-oxopentanoate | cytosol | 5.4.3.8 | WP_049742981.1 or WP_049743003.1 or WP_049743300.1 or WP_049748681.1 or WP_083452957.1 | -
Porphobilinogen synthase | 2 5-Amino-4-oxopentanoate -> H+ + 2 H2O + Porphobilinogen | cytosol | 4.2.1.24 | WP_083452686.1 | -
Hydroxymethylbilane synthase | H2O + 4 Porphobilinogen -> Hydroxymethylbilane + 4 Ammonium | cytosol | 4.3.1.8 | WP_049748416.1 | -
Uroporphyrinogen-III synthase | Hydroxymethylbilane -> H2O + Uroporphyrinogen III | cytosol | 4.2.1.75 | WP_049748415.1 | -
Uroporphyrinogen methyltransferase | 2 S-Adenosyl-L-methionine + Uroporphyrinogen III -> 2 S-Adenosyl-L-homocysteine + Dihydrosirohydrochlorin + H+ | cytosol | 2.1.1.107 | WP_049747299.1 | -
Sirohydrochlorin dehydrogenase (NAD) | Dihydrosirohydrochlorin + NAD+ -> H+ + NADH + Sirohydrochlorin | cytosol | 1.3.1.76 | WP_049747299.1 | -
Sirohydrochlorin ferrochelatase | Fe2+ + Sirohydrochlorin -> 3 H+ + Siroheme | cytosol | 4.99.1.4 | WP_049747299.1 | -
SHCHD3 | Dihydrosirohydrochlorin + NAD+ -> H+ + NADH + Sirohydrochlorin 2 | cytosol | - | WP_049747299.1 | -
Uroporphyrinogen decarboxylase (uroporphyrinogen III) | 4 H+ + Uroporphyrinogen III -> 4 CO2 + Coproporphyrinogen III | cytosol | 4.1.1.37 | WP_049747156.1 | -
Coproporphyrinogen oxidase (O2 required) | Coproporphyrinogen III + 2 H+ + O2 -> 2 CO2 + 2 H2O + Protoporphyrinogen IX | cytosol | 1.3.3.3 | WP_049745884.1 | -
Protoporphyrinogen oxidase (aerobic) | 1.5 O2 + Protoporphyrinogen IX -> 3 H2O + Protoporphyrin | cytosol | 1.3.3.4 | WP_049745560.1 or WP_049747155.1 | -
Ferrochelatase | Fe2+ + Protoporphyrin -> 2 H+ + Protoheme | cytosol | 4.99.1.1 | WP_049746912.1 | -
O-Phospho-4-hydroxy-L-threonine:2-oxoglutarate aminotransferase | L-Glutamate + 2-Oxo-3-hydroxy-4-phosphobutanoate <-> 2-Oxoglutarate + O-Phospho-4-hydroxy-L-threonine | cytosol | 2.6.1.52 | WP_049744941.1 | -
4-Hydroxy-L-threonine synthase | H2O + O-Phospho-4-hydroxy-L-threonine -> 4-Hydroxy-L-threonine + Phosphate | cytosol | 4.2.3.1 | WP_049745554.1 | -
4-Hydroxy-L-threonine kinase | 4-Hydroxy-L-threonine + ATP -> ADP + H+ + O-Phospho-4-hydroxy-L-threonine | cytosol | 2.7.1 | - | -
S-adenosylmethione:2-demthylmenaquinole methyltransferase (menaquinone 8) | 2-Demethylmenaquinol 8 + S-Adenosyl-L-methionine -> S-Adenosyl-L-homocysteine + H+ + Menaquinol 8 | cytosol | 2.1.1.163 | WP_049744141.1 or WP_049747586.1 | -
Aspartate 1-decarboxylase | L-Aspartate + H+ -> Beta-Alanine + CO2 | cytosol | 4.1.1.15 | WP_049744626.1 or WP_049746616.1 | -
Pantothenate synthase | Beta-Alanine + ATP + (R)-Pantoate -> AMP + H+ + (R)-Pantothenate + Diphosphate | cytosol | 6.3.2.1 | WP_049744625.1 | -
Pantothenate kinase | ATP + (R)-Pantothenate -> D-4'-Phosphopantothenate + ADP + H+ | cytosol | 2.7.1.33 | WP_049744627.1 or WP_049745306.1 | -
Phosphopantothenate-cysteine ligase | D-4'-Phosphopantothenate + CTP + L-Cysteine -> N-((R)-4-Phosphopantothenoyl)-L-cysteine + CMP + H+ + Diphosphate | cytosol | 6.3.2.5 | WP_049746984.1 | -
Phosphopantothenoylcysteine decarboxylase | N-((R)-4-Phosphopantothenoyl)-L-cysteine + H+ -> CO2 + Pantetheine 4'-phosphate | cytosol | 4.1.1.36 | WP_049746984.1 | -
Pantetheine-phosphate adenylyltransferase | ATP + H+ + Pantetheine 4'-phosphate -> Dephospho-CoA + Diphosphate | cytosol | 2.7.7.3 | WP_049747467.1 | -
Dephospho-CoA kinase | ATP + Dephospho-CoA -> ADP + CoA + H+ | cytosol | 2.7.1.24 | WP_049746382.1 | -
L-aspartate oxidase | L-Aspartate + Fumarate -> H+ + Iminoaspartate + Succinate | cytosol | 1.5.99 | WP_049746874.1 | -
Quinolinate synthase | Dihydroxyacetone phosphate + Iminoaspartate -> 2 H2O + Phosphate + Quinolinate | cytosol | 2.5.1.72 | WP_049746875.1 | -
Nicotinate-nucleotide diphosphorylase (carboxylating) | 2 H+ + 5-Phospho-alpha-D-ribose 1-diphosphate + Quinolinate -> CO2 + Nicotinate D-ribonucleotide + Diphosphate | cytosol | 2.4.2.19 | - | -
Biotin synthase (ala-L producing) | L-Cysteine + Dethiobiotin -> L-Alanine + Biotin + 2 H+ | cytosol | - | WP_049748996.1 | -
Biotin synthase | Dethiobiotin + 2 Sulfur <-> Biotin + Hydrogen sulfide | cytosol | 2.8.1.6 | WP_049748996.1 | -
Cobinamide adenyltransferase | ATP + Cobinamide + H+ <-> Adenosyl cobinamide + Inorganic triphosphate | cytosol | 2.5.1.17 | WP_049747301.1 | -
Cob(I)alamin adenosyltransferase | ATP + Cob(I)alamin + H+ <-> Adenosylcobalamin + Inorganic triphosphate | cytosol | 2.5.1.17 | WP_049747301.1 | -
Cobinamide adenyltransferase | ATP + Cobinamide + H2O -> Adenosyl cobinamide + Phosphate + Diphosphate | cytosol | - | - | -
Cob(I)alamin adenosyltransferase | ATP + Cob(I)alamin + H2O -> Adenosylcobalamin + Phosphate + Diphosphate | cytosol | 2.5.1.17 | - | -
Cyclic pyranopterin monophosphate synthase | GTP + H2O -> Cyclic pyranopterin monophosphate + Diphosphate | cytosol | 4.1.99.18 | WP_049744929.1 and WP_049744933.1 | -
Molybdopterin synthase | Cyclic pyranopterin monophosphate + Cu2+ + 2 MoaD Protein with thiocarboxylate -> 5 H+ + 2 MoaD Protein with carboxylate + Molybdopterin | cytosol | - | - | -
Molybdopterin synthase sulfurylase | ATP + H+ + MoaD Protein with carboxylate -> MoaD Protein with bound AMP + Diphosphate | cytosol | - | - | -
MoaD sulfuration (nadh, assumed) | IscS with bound sulfur + MoaD Protein with bound AMP + NADH -> AMP + IscS sulfur acceptor protein + MoaD Protein with thiocarboxylate + NAD+ | cytosol | - | - | -
ISC Cysteine desulfuration | L-Cysteine + IscS sulfur acceptor protein -> L-Alanine + IscS with bound sulfur | cytosol | - | WP_049747525.1 | -
Molybdopterin adenylyltransferase | ATP + H+ + Molybdopterin -> Adenylated molybdopterin + Diphosphate | cytosol | 2.7.7.75 | WP_049744930.1 | -
Bis-molybdenum cofactor synthase | Molybdenum cofactor + Adenylated molybdopterin -> AMP + Bis-molybdenum cofactor + Cu2+ | cytosol | - | WP_049743088.1 or WP_049745134.1 | -
Bis-molybdopterin guanine dinucleotide synthase (single GDP) | Bis-molybdenum cofactor + GTP + H+ -> Bis-molybdopterin mono-guanine dinucleotide + Diphosphate | cytosol | - | WP_083452899.1 | -
Bis-molybdopterin guanine dinucleotide synthase | Bis-molybdopterin mono-guanine dinucleotide + GTP + H+ -> Bis-molybdopterin guanine dinucleotide + Diphosphate | cytosol | - | WP_083452899.1 | -
Molybdenum cofactor synthase | 2 H+ + Molybdate + Adenylated molybdopterin -> AMP + Cu2+ + H2O + Molybdenum cofactor | cytosol | - | WP_049743088.1 or WP_049745134.1 | -
3,4-Dihydroxy-2-butanone-4-phosphate synthase | D-Ribulose 5-phosphate -> 3,4-dihydroxy-2-butanone 4-phosphate + Formate + H+ | cytosol | 4.1.99.12 | WP_049745965.1 or WP_049746643.1 | -
Riboflavin synthase | 4-(1-D-Ribitylamino)-5-aminouracil + 3,4-dihydroxy-2-butanone 4-phosphate -> 6,7-Dimethyl-8-(1-D-ribityl)lumazine + 2 H2O + Phosphate | cytosol | 2.5.1.78 | WP_049743791.1 or (WP_049746968.1 and WP_049746970.1) | -
Riboflavin synthase | 2 6,7-Dimethyl-8-(1-D-ribityl)lumazine -> 4-(1-D-Ribitylamino)-5-aminouracil + Riboflavin | cytosol | 2.5.1.9 | WP_049743791.1 or (WP_049746968.1 and WP_049746970.1) | -
Riboflavin kinase | ATP + Riboflavin -> ADP + FMN + H+ | cytosol | 2.7.1.26 | WP_049747273.1 or WP_049748878.1 | -
FMN adenylyltransferase | ATP + FMN + H+ -> FAD + Diphosphate | cytosol | 2.7.7.2 | WP_049747273.1 | -
FMN reductase | FMN + H+ + NADH -> Reduced FMN + NAD+ | cytosol | 1.5.1.42 | WP_049747136.1 or WP_049747575.1 or WP_083452819.1 | -
FMN reductase | FMN + H+ + NADPH -> Reduced FMN + NADP+ | cytosol | 1.5.1.39 | WP_049747136.1 or WP_049747575.1 | -
Erythrose 4-phosphate dehydrogenase | D-Erythrose 4-phosphate + H2O + NAD+ <-> 4-Phospho-D-erythronate + 2 H+ + NADH | cytosol | 1.2.1.72 | - | -
Erythronate 4-phosphate (4per) dehydrogenase | 4-Phospho-D-erythronate + NAD+ <-> H+ + NADH + 2-Oxo-3-hydroxy-4-phosphobutanoate | cytosol | 1.1.1.290 | - | -
FAD reductase | FAD + H+ + NADH -> FADH2 + NAD+ | cytosol | 1.5.1.45 | WP_049744674.1 or WP_083452903.1 | -
GTP cyclohydrolase I | GTP + H2O -> 2-Amino-4-hydroxy-6-(erythro-1,2,3-trihydroxypropyl)dihydropteridine triphosphate + Formate + H+ | cytosol | 3.5.4.16 | WP_049744618.1 | -
Dihydroneopterin triphosphate pyrophosphatase | 2-Amino-4-hydroxy-6-(erythro-1,2,3-trihydroxypropyl)dihydropteridine triphosphate + H2O -> Dihydroneopterin monophosphate + H+ + Diphosphate | cytosol | 3.6.1.67 | WP_049744755.1 or WP_049745499.1 or WP_049745909.1 | -
Dihydroneopterin monophosphate dephosphorylase | Dihydroneopterin monophosphate + H2O -> Dihydroneopterin + Phosphate | cytosol | 3.6.1.- | WP_049744755.1 or WP_049745499.1 or WP_049747579.1 or WP_049748869.1 | -
Dihydroneopterin aldolase reversible | Dihydroneopterin <-> 6-hydroxymethyl dihydropterin + Glycolaldehyde | cytosol | 4.1.2.25 | WP_049744620.1 | -
6-hydroxymethyl-dihydropterin pyrophosphokinase | 6-hydroxymethyl dihydropterin + ATP -> 6-hydroxymethyl-dihydropterin pyrophosphate + AMP + H+ | cytosol | 2.7.6.3 | - | -
GTP cyclohydrolase II (25drapp) | GTP + 3 H2O -> 2,5-Diamino-6-(ribosylamino)-4-(3H)-pyrimidinone 5'-phosphate + Formate + 2 H+ + Diphosphate | cytosol | 3.5.4.25 | WP_049745965.1 | -
Diaminohydroxyphosphoribosylaminopryrimidine deaminase (25drapp) | 2,5-Diamino-6-(ribosylamino)-4-(3H)-pyrimidinone 5'-phosphate + H+ + H2O -> 5-Amino-6-(5'-phosphoribosylamino)uracil + Ammonium | cytosol | 3.5.4.26 | WP_083453185.1 | -
5-amino-6-(5-phosphoribosylamino)uracil reductase | 5-Amino-6-(5'-phosphoribosylamino)uracil + H+ + NADPH -> 5-Amino-6-(5'-phosphoribitylamino)uracil + NADP+ | cytosol | 1.1.1.193 | WP_083453025.1 | -
Pyrimidine phosphatase | 5-Amino-6-(5'-phosphoribitylamino)uracil + H2O -> 4-(1-D-Ribitylamino)-5-aminouracil + Phosphate | cytosol | 3.1.3.- | - | -
GTP diphosphokinase | ATP + GTP -> AMP + Guanosine 3'-diphosphate 5'-triphosphate + H+ | cytosol | 2.7.6.5 | WP_049747070.1 | -
Guanosine 3'-diphosphate 5'-triphosphate 3'-diphosphatase | Guanosine 3'-diphosphate 5'-triphosphate + H2O -> GTP + Diphosphate | cytosol | 3.1.7.2 | WP_049745176.1 | -
Guanosine-5'-triphosphate,3'-diphosphate diphosphatase | Guanosine 3'-diphosphate 5'-triphosphate + H2O -> H+ + Phosphate + Guanosine 3',5'-bis(diphosphate) | cytosol | 3.6.1.40 | - | -
Guanosine-3',5'-bis(diphosphate) 3'-diphosphatase | H2O + Guanosine 3',5'-bis(diphosphate) -> GDP + Diphosphate | cytosol | 3.1.7.2 | WP_049745176.1 | -
Hydroxymethylpyrimidine kinase (ATP) | 4-Amino-5-hydroxymethyl-2-methylpyrimidine + ATP -> 4-Amino-2-methyl-5-phosphomethylpyrimidine + ADP + H+ | cytosol | 2.7.1.49 | WP_049744453.1 or WP_049748435.1 | -
Phosphomethylpyrimidine kinase | 4-Amino-2-methyl-5-phosphomethylpyrimidine + ATP -> 2-Methyl-4-amino-5-hydroxymethylpyrimidine diphosphate + ADP | cytosol | 2.7.4.7 | WP_049744453.1 or WP_049748435.1 | -
Isochorismate synthase | Chorismate <-> Isochorismate | cytosol | 5.4.4.2 | WP_049747792.1 | -
Isochorismatase | H2O + Isochorismate -> 2,3-Dihydro-2,3-dihydroxybenzoate + Pyruvate | cytosol | 3.3.2.1 | WP_049747321.1 | -
2,3-dihydro-2,3-dihydroxybenzoate dehydrogenase | 2,3-Dihydro-2,3-dihydroxybenzoate + NAD+ <-> 2,3-Dihydroxybenzoate + H+ + NADH | cytosol | 1.3.1.28 | WP_049744012.1 or WP_049744510.1 or WP_049745209.1 or WP_049745212.1 | -
2,3-dihydroxybenzoate adenylate synthase | 2,3-Dihydroxybenzoate + ATP + H+ -> (2,3-Dihydroxybenzoyl)adenylate + Diphosphate | cytosol | 2.7.7.58 | - | -
Enterochelin synthase | 3 (2,3-Dihydroxybenzoyl)adenylate + 3 L-seryl-AMP -> 6 AMP + Enterochelin + 9 H+ | cytosol | - | WP_049747791.1 | -
3-methyl-2-oxobutanoate hydroxymethyltransferase | 3-Methyl-2-oxobutanoate + H2O + 5,10-Methylenetetrahydrofolate -> 2-Dehydropantoate + 5,6,7,8-Tetrahydrofolate | cytosol | 2.1.2.11 | WP_049748861.1 or WP_049749058.1 | -
2-dehydropantoate 2-reductase | 2-Dehydropantoate + H+ + NADPH -> NADP+ + (R)-Pantoate | cytosol | 1.1.1.169 | WP_049743625.1 or WP_049744189.1 or WP_049746272.1 | -
NAD diphosphatase | H2O + NAD+ -> AMP + 2 H+ + NMN | cytosol | 3.6.1.9 | WP_049747520.1 or WP_049747774.1 | -
NMN nucleosidase | H2O + NMN -> H+ + Nicotinamide + Alpha-D-Ribose 5-phosphate | cytosol | 3.2.2.14 | - | -
Nicotinamidase | H2O + Nicotinamide -> Nicotinate + Ammonium | cytosol | 3.5.1.19 | WP_049743727.1 or WP_049745813.1 or WP_083453163.1 | -
NAD kinase | ATP + NAD+ -> ADP + H+ + NADP+ | cytosol | 2.7.1.23 | WP_049746436.1 | -
Nmn hydrolysis | H2O + NMN -> Phosphate + N Ribosylnicotinamide C11H15N2O5 | extracellular space | 3.1.3.5 | WP_083452970.1 | -
Ribosylnicotinamide kinase | ATP + N Ribosylnicotinamide C11H15N2O5 -> ADP + H+ + NMN | cytosol | 2.7.1.22 | WP_049747472.1 | -
(L-seryl)adenylate synthase | ATP + H+ + L-Serine <-> Diphosphate + L-seryl-AMP | cytosol | - | WP_049744580.1 | -

Genes: WP_049745554.1, WP_049744852.1, WP_049747014.1, WP_049744084.1, WP_049745154.1, WP_049745307.1, WP_049744141.1, WP_049747586.1, WP_049743681.1, WP_083453025.1, WP_049744626.1, WP_049746616.1, WP_049746874.1, WP_049743088.1, WP_049745134.1, WP_083452899.1, WP_049748996.1, WP_049747301.1, WP_049745162.1, WP_049744929.1, WP_049744933.1, WP_049745884.1, WP_049745965.1, WP_049746643.1, WP_049744012.1, WP_049744510.1, WP_049745209.1, WP_049745212.1, WP_049744311.1, WP_049749050.1, WP_049745804.1, WP_049742966.1, WP_049744620.1, WP_083453185.1, WP_049744619.1, WP_049745434.1, WP_049743289.1, WP_049746049.1, WP_049748383.1, WP_003895279.1, WP_049743288.1, WP_049745333.1, WP_049744755.1, WP_049745499.1, WP_049747579.1, WP_049748869.1, WP_049745909.1, WP_049746382.1, WP_049743625.1, WP_049744189.1, WP_049746272.1, WP_049747355.1, WP_049743287.1, WP_049747160.1, WP_049747791.1, WP_049744674.1, WP_083452903.1, WP_049743961.1, WP_083453224.1, WP_049746912.1, WP_049747273.1, WP_049747136.1, WP_049747575.1, WP_083452819.1, WP_049742981.1, WP_049743003.1, WP_049743300.1, WP_049748681.1, WP_083452957.1, WP_049745176.1, WP_049743499.1, WP_049742992.1, WP_049743570.1, WP_049745301.1, WP_049747536.1, WP_049746097.1, WP_049747306.1, WP_049744618.1, WP_049747070.1, WP_049748416.1, WP_049744453.1, WP_049748435.1, WP_049749080.1, WP_049747792.1, WP_049747321.1, WP_049747525.1, WP_049747543.1, WP_049747353.1, WP_049748085.1, WP_049744644.1, WP_049744643.1, WP_049748861.1, WP_049749058.1, WP_049744930.1, WP_049747520.1, WP_049747774.1, WP_049746436.1, WP_083452970.1, WP_049743727.1, WP_049745813.1, WP_083453163.1, WP_049742935.1, WP_049744553.1, WP_049744941.1, WP_049749208.1, WP_049744625.1, WP_049744949.1, WP_049743523.1, WP_049744627.1, WP_049745306.1, WP_083452686.1, WP_049746984.1, WP_049745560.1, WP_049747155.1, WP_049747467.1, WP_049743653.1, WP_049746875.1, WP_049748878.1, WP_049743791.1, WP_049746968.1, WP_049746970.1, WP_049747472.1, WP_049744580.1, WP_083452751.1, WP_049747299.1, WP_049744172.1, WP_083452684.1, WP_049744167.1, WP_083453226.1, WP_049743152.1, WP_083452699.1, WP_049743383.1, WP_049749083.1, WP_049748441.1, WP_049748415.1, WP_049747156.1